Arginine biosynthesis - Micromonospora robiginosa
KEGG pathway mfeu00220
Organism: Micromonospora robiginosa (Prokaryotes > Bacteria > Actinomycetota > Micromonospora)
Genes are placed on KEGG's reference pathway by orthology. The organism may not use every step.
Class: Metabolism > Amino acid metabolism

Ornithine-ammonia cycle (module M00978, complete in this genome)
(1) Ammonia => L-Glutamine. ATP + L-Glutamate + Ammonia <=> ADP + Orthophosphate + L-Glutamine (R00253, EC 6.3.1.2). Catalysed by glutamine synthetase: H1D33_14060, glnA (H1D33_18635), glnA (H1D33_28675), glnA (H1D33_28745).
(2) L-Glutamine => Carbamoyl phosphate. 2 ATP + L-Glutamine + HCO3- + H2O <=> 2 ADP + Orthophosphate + L-Glutamate + Carbamoyl phosphate (R00575, EC 6.3.5.5). Catalysed by carbamoyl-phosphate synthase large subunit: carB (H1D33_17715); carbamoyl-phosphate synthase small subunit: carA (H1D33_17710).
(3) Carbamoyl phosphate => L-Citrulline. Carbamoyl phosphate + L-Ornithine <=> Orthophosphate + L-Citrulline (R01398, EC 2.1.3.3). Catalysed by ornithine carbamoyltransferase: argF (H1D33_17915).
(4) L-Citrulline => N-(L-Arginino)succinate. ATP + L-Citrulline + L-Aspartate <=> AMP + Diphosphate + N-(L-Arginino)succinate (R01954, EC 6.3.4.5). Catalysed by argininosuccinate synthase: H1D33_17925, argG (H1D33_26700).
(5) N-(L-Arginino)succinate => L-Arginine. N-(L-Arginino)succinate <=> Fumarate + L-Arginine (R01086, EC 4.3.2.1). Catalysed by argininosuccinate lyase: argH (H1D33_17930), H1D33_23940.
(6) L-Arginine => CO2 + Ammonia. L-Arginine + 2 H2O <=> L-Ornithine + CO2 + 2 Ammonia (R13308, EC 3.5.3.27). Catalysed by arginine dihydrolase: H1D33_01475, H1D33_06570.

Ornithine biosynthesis, glutamate => ornithine (module M00028, complete in this genome)
(1) L-Glutamate => N-Acetyl-L-glutamate. Acetyl-CoA + L-Glutamate <=> CoA + N-Acetyl-L-glutamate (R00259, EC 2.3.1.1). Catalysed by amino-acid N-acetyltransferase: H1D33_11075; glutamate N-acetyltransferase / amino-acid N-acetyltransferase: argJ (H1D33_17900); N-acetylglutamate synthase: H1D33_02075.
(2) N-Acetyl-L-glutamate => N-Acetyl-L-glutamate 5-phosphate. ATP + N-Acetyl-L-glutamate <=> ADP + N-Acetyl-L-glutamate 5-phosphate (R02649, EC 2.7.2.8). Catalysed by acetylglutamate kinase: argB (H1D33_17905).
(3) N-Acetyl-L-glutamate 5-phosphate => N-Acetyl-L-glutamate 5-semialdehyde. N-Acetyl-L-glutamate 5-semialdehyde + Orthophosphate + NADP+ <=> N-Acetyl-L-glutamate 5-phosphate + NADPH + H+ (R03443, EC 1.2.1.38). Catalysed by N-acetyl-gamma-glutamyl-phosphate reductase: argC (H1D33_17895).
(4) N-Acetyl-L-glutamate 5-semialdehyde => N-Acetylornithine. N-Acetylornithine + 2-Oxoglutarate <=> N-Acetyl-L-glutamate 5-semialdehyde + L-Glutamate (R02283, EC 2.6.1.11). Catalysed by acetylornithine/N-succinyldiaminopimelate aminotransferase: H1D33_17910.
(5) N-Acetylornithine <=> L-Ornithine. N-Acetylornithine + L-Glutamate <=> L-Ornithine + N-Acetyl-L-glutamate (R02282, EC 2.3.1.35). Catalysed by glutamate N-acetyltransferase / amino-acid N-acetyltransferase: argJ.

Ornithine biosynthesis, mediated by LysW, glutamate => ornithine (module M00763, partly present)
(1) L-Glutamate => LysW-L-glutamate. Reaction R10929. No gene is listed for this step.
(2) LysW-L-glutamate => LysW-L-glutamyl 5-phosphate. LysW-L-glutamate + ATP <=> LysW-L-glutamyl 5-phosphate + ADP (R10930, EC 2.7.2.19). Catalysed by [amino group carrier protein]-L-2-aminoadipate/L-glutamate 6-kinase: H1D33_25930.
(3) LysW-L-glutamyl 5-phosphate => LysW-L-glutamate 5-semialdehyde. LysW-L-glutamyl 5-phosphate + NADPH + H+ <=> LysW-L-glutamate 5-semialdehyde + NADP+ + Orthophosphate (R10931, EC 1.2.1.106). Catalysed by [amino group carrier protein]-6-phospho-L-2-aminoadipate/5-phospho-L-glutamate reductase: argC (H1D33_25925).
(4) LysW-L-glutamate 5-semialdehyde => LysW-L-ornithine. Reaction R10932. No gene is listed for this step.
(5) LysW-L-ornithine => L-Ornithine. LysW-L-ornithine + H2O <=> L-Ornithine + alpha-Aminoadipate carrier protein LysW (R10933, EC 3.5.1.132). Catalysed by [amino group carrier protein]-lysine/ornithine hydrolase: H1D33_25935.

Further reactions
- L-Arginine => L-Ornithine + Urea. L-Arginine + H2O <=> L-Ornithine + Urea (R00551, EC 3.5.3.1). Catalysed by arginase: H1D33_00990.
- L-Glutamate <=> Ammonia. L-Glutamate + NAD+ + H2O <=> 2-Oxoglutarate + Ammonia + NADH + H+ (R00243, EC 1.4.1.2). Catalysed by glutamate dehydrogenase: H1D33_00955.
- L-Glutamate <=> Ammonia. L-Glutamate + NADP+ + H2O <=> 2-Oxoglutarate + Ammonia + NADPH + H+ (R00248, EC 1.4.1.4). Catalysed by glutamate dehydrogenase (NADP+): gdhA (H1D33_19110).
- L-Arginine <=> L-Citrulline. L-Arginine + H2O <=> L-Citrulline + Ammonia (R00552, EC 3.5.3.6). Catalysed by arginine deiminase: H1D33_06500.
- L-Glutamine => Ammonia. L-Glutamine + H2O <=> L-Glutamate + Ammonia (R00256, EC 3.5.1.2, 6.3.5.5). Catalysed by carbamoyl-phosphate synthase large subunit: carB; carbamoyl-phosphate synthase small subunit: carA; phosphoribosylformylglycinamidine synthase subunit PurQ / glutaminase: purQ (H1D33_07845).

Other genes on the map
- lysW (H1D33_25905): lysine biosynthesis protein LysW [K05826]

Modules complete in this genome
- Ornithine biosynthesis, glutamate => ornithine (M00028)
- Arginine biosynthesis, ornithine => arginine (M00844)
- Ornithine-ammonia cycle (M00978)
